A KEGG organism pathway
Organism: Bacillus anthracis H9401 (Prokaryotes > Bacteria > Bacilli > Bacillus)
Derived from the reference map by orthology, which does not show that the pathway is active here.

Reaction sequence 1
1) L-Aspartate => Iminoaspartate. L-Aspartate + Oxygen <=> Iminoaspartate + Hydrogen peroxide (R00481, EC 1.4.3.16). Catalysed by L-aspartate oxidase: H9401_4448.
2) Iminoaspartate => Quinolinate. Quinolinate + 2 H2O + Orthophosphate <=> Iminoaspartate + Glycerone phosphate (R04292, EC 2.5.1.72). Catalysed by quinolinate synthase: H9401_4446.
3) Quinolinate => Nicotinate D-ribonucleotide. Nicotinate D-ribonucleotide + Diphosphate + CO2 <=> Quinolinate + 5-Phospho-alpha-D-ribose 1-diphosphate (R03348, EC 2.4.2.19). Catalysed by nicotinate-nucleotide pyrophosphorylase (carboxylating): H9401_4447.
4) Nicotinate D-ribonucleotide <=> Deamino-NAD+. ATP + Nicotinate D-ribonucleotide <=> Diphosphate + Deamino-NAD+ (R03005, EC 2.7.7.18). Catalysed by nicotinate-nucleotide adenylyltransferase: H9401_4349.
5) Deamino-NAD+ => NAD+. ATP + Deamino-NAD+ + Ammonia <=> AMP + Diphosphate + NAD+ (R00189, EC 6.3.1.5). Catalysed by NAD+ synthase: H9401_1896.

Further reactions
* Succinate semialdehyde => Succinate. Succinate semialdehyde + NAD+ + H2O <=> Succinate + NADH + H+ (R00713, EC 1.2.1.16). Catalysed by succinate-semialdehyde dehydrogenase / glutarate-semialdehyde dehydrogenase: H9401_0303.
* Succinate semialdehyde => Succinate. Succinate semialdehyde + NADP+ + H2O <=> Succinate + NADPH + H+ (R00714, EC 1.2.1.16, 1.2.1.79). Catalysed by succinate-semialdehyde dehydrogenase / glutarate-semialdehyde dehydrogenase: H9401_0303.
* Nicotinate D-ribonucleotide <=> Nicotinate. Nicotinate D-ribonucleotide + Diphosphate + ADP + Orthophosphate <=> Nicotinate + 5-Phospho-alpha-D-ribose 1-diphosphate + ATP + H2O + H+ (R01724, EC 6.3.4.21). Catalysed by nicotinate phosphoribosyltransferase: H9401_0568, H9401_4714.
* Nicotinate D-ribonucleotide => Nicotinate D-ribonucleoside. Nicotinate D-ribonucleotide + H2O <=> Nicotinate D-ribonucleoside + Orthophosphate (R03346, EC 3.1.3.5). Catalysed by 5'-nucleotidase: H9401_4122; 5'-nucleotidase / UDP-sugar diphosphatase: H9401_3017.
* Nicotinate D-ribonucleoside <=> Nicotinate. Nicotinate D-ribonucleoside + Orthophosphate <=> Nicotinate + alpha-D-Ribose 1-phosphate + H+ (R02295, EC 2.4.2.1). Catalysed by purine-nucleoside phosphorylase: H9401_4107; purine-nucleoside phosphorylase: H9401_1392.
* Nicotinamide D-ribonucleotide <=> NAD+. ATP + Nicotinamide D-ribonucleotide <=> Diphosphate + NAD+ (R00137, EC 2.7.7.18). Catalysed by nicotinate-nucleotide adenylyltransferase: H9401_4349.
* NAD+ => NADP+. ATP + NAD+ <=> ADP + NADP+ (R00104, EC 2.7.1.23). Catalysed by NAD+ kinase: H9401_1140, H9401_4669.
* NAD+ => Nicotinamide. NAD+ + Histone N6-acetyl-L-lysine + H2O <=> Nicotinamide + Histone-L-lysine + O-Acetyl-ADP-ribose + H+ (R10633, EC 2.3.1.286). Catalysed by NAD-dependent protein deacetylase/lipoamidase: H9401_2948.
* NAD+ => Nicotinamide. NAD+ + Protein N6-acetyl-L-lysine + H2O <=> Nicotinamide + Protein lysine + O-Acetyl-ADP-ribose + H+ (R10634, EC 2.3.1.286). Catalysed by NAD-dependent protein deacetylase/lipoamidase: H9401_2948.
* Nicotinamide D-ribonucleotide => Nicotinamide-beta-riboside. Nicotinamide D-ribonucleotide + H2O <=> Nicotinamide-beta-riboside + Orthophosphate (R02323, EC 3.1.3.5). Catalysed by 5'-nucleotidase: H9401_4122; 5'-nucleotidase / UDP-sugar diphosphatase: H9401_3017.
* Nicotinamide-beta-riboside <=> Nicotinamide. Nicotinamide-beta-riboside + Orthophosphate <=> Nicotinamide + alpha-D-Ribose 1-phosphate (R02294, EC 2.4.2.1). Catalysed by purine-nucleoside phosphorylase: H9401_4107; purine-nucleoside phosphorylase: H9401_1392.

This pathway is Nicotinate and nicotinamide metabolism - Bacillus anthracis H9401.
KEGG pathway bax00760
Class: Metabolism > Metabolism of cofactors and vitamins

Modules complete in this genome
* NAD biosynthesis, aspartate => quinolinate => NAD (M00115)
